EMBL GEMs Pseudonocardia dioxanivorans CB1190: Glycolysis / Gluconeogenesis
Organism: Pseudonocardia dioxanivorans CB1190
23 reactions and 38 genes.
The model file names no subsystems; reactions are grouped by the subsystem or pathway that their identifiers have in BiGG, VMH, KEGG or MetaCyc, so a group may be only a fragment of its pathway.

1. Alcohol dehydrogenase (ethanol, NADP) (ALCD2y), EC 1.1.1.1, 1.1.1.184, 1.1.1.2
   Ethanol + NADP+ <-> Acetaldehyde + H+ + NADPH  (cytosol)
   Genes: WP_013673875.1 or WP_013674495.1 or WP_013677029.1

2. Enolase (ENO), EC 4.2.1.11
   D-Glycerate 2-phosphate <-> H2O + Phosphoenolpyruvate  (cytosol)
   Genes: WP_013673090.1

3. Pyruvate kinase (PYK), EC 2.7.1.40
   ADP + H+ + Phosphoenolpyruvate -> ATP + Pyruvate  (cytosol)
   Genes: WP_013674993.1

4. L-lactate dehydrogenase (LDH_L), EC 1.1.1.27
   L-Lactate + NAD+ <-> H+ + NADH + Pyruvate  (cytosol)
   Genes: WP_013676131.1

5. Pyruvate dehydrogenase (PDH), EC 2.3.1.12
   CoA + NAD+ + Pyruvate -> Acetyl-CoA + CO2 + NADH  (cytosol)
   Genes: (WP_013674296.1 and WP_013675419.1 and WP_013676631.1) or (WP_013674231.1 and WP_013674232.1 and WP_013675799.1 and WP_013676630.1)

6. Phosphoenolpyruvate synthase (PPS), EC 2.7.9.2
   ATP + H2O + Pyruvate -> AMP + 2 H+ + Phosphoenolpyruvate + Phosphate  (cytosol)
   Genes: WP_013675067.1

7. Glycine-cleavage complex (GCCc), EC 1.8.1.4
   NAD+ + Dihydrolipolprotein -> H+ + NADH + Lipoylprotein  (cytosol)
   Genes: WP_013676630.1 or (WP_013672353.1 and WP_013677313.1)

8. Hexokinase (D-glucose:ATP) (HEX1), EC 2.7.1.2
   ATP + D-Glucose -> ADP + D-Glucose 6-phosphate + H+  (cytosol)
   Genes: WP_013674896.1 or WP_013676473.1 or WP_083845091.1

9. Glucose-6-phosphate isomerase (PGI), EC 5.3.1.9
   D-Glucose 6-phosphate <-> D-Fructose 6-phosphate  (cytosol)
   Genes: WP_013674177.1

10. Phosphofructokinase (PFK), EC 2.7.1.11
   ATP + D-Fructose 6-phosphate -> ADP + D-Fructose 1,6-bisphosphate + H+  (cytosol)
   Genes: WP_013673812.1

11. Fructose-bisphosphate aldolase (FBA), EC 4.1.2.13
   D-Fructose 1,6-bisphosphate <-> Dihydroxyacetone phosphate + Glyceraldehyde 3-phosphate  (cytosol)
   Genes: WP_013678494.1

12. Triose-phosphate isomerase (TPI), EC 5.3.1.1
   Dihydroxyacetone phosphate <-> Glyceraldehyde 3-phosphate  (cytosol)
   Genes: WP_049803432.1

13. Glyceraldehyde-3-phosphate dehydrogenase (GAPD), EC 1.2.1.59
   Glyceraldehyde 3-phosphate + NAD+ + Phosphate <-> 3-Phospho-D-glyceroyl phosphate + H+ + NADH  (cytosol)
   Genes: WP_013675528.1 or WP_013676902.1

14. Glyceraldehyde-3-phosphate dehydrogenase (NAD(P)+) (phosphorylating) (GAPDi_nadp), EC 1.2.1.59
   3-Phospho-D-glyceroyl phosphate + H+ + NADPH -> Glyceraldehyde 3-phosphate + NADP+ + Phosphate  (cytosol)
   Genes: WP_013676902.1

15. Phosphoglycerate kinase (PGK), EC 2.7.2.3
   3-Phospho-D-glycerate + ATP <-> 3-Phospho-D-glyceroyl phosphate + ADP  (cytosol)
   Genes: WP_013675527.1

16. Fructose-bisphosphatase (FBP), EC 3.1.3.11
   D-Fructose 1,6-bisphosphate + H2O -> D-Fructose 6-phosphate + Phosphate  (cytosol)
   Genes: WP_013673152.1 or WP_013673592.1

17. PEPCK re (PEPCK_re), EC 4.1.1.32
   GTP + Oxaloacetate -> CO2 + GDP + Phosphoenolpyruvate  (cytosol)
   Genes: WP_013678589.1

18. Phosphoglycerate mutase (PGM), EC 5.4.2.12
   D-Glycerate 2-phosphate <-> 3-Phospho-D-glycerate  (cytosol)
   Genes: WP_013674165.1 or WP_013676660.1 or WP_013677134.1 or WP_013678278.1 or WP_041760081.1

19. 1,4-alpha-glucan branching enzyme (glycogen -> bglycogen) (GLBRAN2), EC 2.4.1.18
   Glycogen -> Branching glycogen  (cytosol)

20. Glycogen debranching enzyme (bglycogen -> glycogen) (GLDBRAN2), EC 2.4.1.18
   Branching glycogen -> Glycogen  (cytosol)
   Genes: WP_013675004.1

21. Glycogen phosphorylase (GLCP)
   Glycogen + Phosphate -> D-Glucose 1-phosphate  (cytosol)
   Genes: WP_013673897.1

22. Glucose-1-phosphate adenylyltransferase (GLGC), EC 2.7.7.27
   ATP + D-Glucose 1-phosphate + H+ -> ADPglucose + Diphosphate  (cytosol)
   Genes: WP_013673217.1

23. Glycogen synthase (ADPGlc) (GLCS1), EC 2.4.1.21
   ADPglucose -> ADP + Glycogen + H+  (cytosol)
   Genes: WP_013674043.1